Organism: Rhynochetos jubatus. Proteins placed by automatic annotation (unreviewed entries).

Member: glycogen(starch) synthase (EC 2.4.1.11). Genes: Gys2 (RHYJUB_R03022, A0A7K6S6D3)
  [(1->4)-alpha-D-glucosyl](n) + UDP-alpha-D-glucose = [(1->4)-alpha-D-glucosyl](n+1) + UDP + H(+) [RHEA:18549]
Member: UTP--glucose-1-phosphate uridylyltransferase (EC 2.7.7.9). Genes: Ugp2 (RHYJUB_R06907, A0A7K6SFZ7)
  alpha-D-glucose 1-phosphate + UTP + H(+) = UDP-alpha-D-glucose + diphosphate [RHEA:19889]

Pathway: glycogen biosynthesis (glycan biosynthesis) in Rhynochetos jubatus.
